A KEGG organism pathway
Organism: Oikopleura dioica
Projected from a reference pathway through KEGG orthologs, so not all of it need apply to this organism.
Only part of this genome's gene assignments is listed here.

Genes:
TRNAH-GUG (145695998): tRNA His [K14226]
TRNAH-GUG (145696025): tRNA His [K14226]
TRNAH-GUG (145700890): tRNA His [K14226]
TRNAH-GUG (145700903): tRNA His [K14226]
TRNAH-GUG (145700925): tRNA His [K14226]
TRNAH-GUG (145706275): tRNA His [K14226]
TRNAH-GUG (145710693): tRNA His [K14226]
TRNAY-GUA (145696026): tRNA-Tyr [K14236]

This pathway is Aminoacyl-tRNA biosynthesis - Oikopleura dioica.
KEGG pathway odo00970
Class: Genetic Information Processing > Translation
